MapMan bin: Phytohormone action > brassinosteroid > perception and signal transduction > scaffold protein (TTL)
Species: Cenchrus purpureus
Database: MapMan bin assignment (PLAZA 5.0)
Identifier: 11.3.2.5
Parent bin: Phytohormone action > brassinosteroid > perception and signal transduction

Genes assigned to this bin (7):
- GWHGAORA010065
- GWHGAORA032423
- GWHGAORA034185
- GWHGAORA039011
- GWHGAORA040754
- GWHGAORA040790
- GWHGAORA043948
